Tetrahydrofolate interconversion in Nonomuraea wenchangensis

Class: One-carbon metabolism. Proteins placed by automatic annotation (unreviewed entries).

Member: glycine hydroxymethyltransferase (EC 2.1.2.1). Genes: glyA (SAMN05421811_105137, A0A1I0IR66), glyA (SAMN05421811_116114, A0A1I0LHH1)
  (6R)-5,10-methylene-5,6,7,8-tetrahydrofolate + glycine + H2O = (6S)-5,6,7,8-tetrahydrofolate + L-serine [RHEA:15481]
Member: methylenetetrahydrofolate reductase (NADH) (EC 1.5.1.54); methylenetetrahydrofolate reductase [NAD(P)H] (EC 1.5.1.20). Genes: SAMN05421811_101473 (A0A1H9ZMF4)
  (6S)-5-methyl-5,6,7,8-tetrahydrofolate + NAD(+) = (6R)-5,10-methylene-5,6,7,8-tetrahydrofolate + NADH + H(+) [RHEA:19821]
Member: methenyltetrahydrofolate cyclohydrolase (EC 3.5.4.9); methylenetetrahydrofolate dehydrogenase (NADP(+)) (EC 1.5.1.5). Genes: folD (SAMN05421811_115157, A0A1I0LFS4)
  (6R)-5,10-methenyltetrahydrofolate + H2O = (6R)-10-formyltetrahydrofolate + H(+) [RHEA:23700]
  (6R)-5,10-methylene-5,6,7,8-tetrahydrofolate + NADP(+) = (6R)-5,10-methenyltetrahydrofolate + NADPH [RHEA:22812]
